Organism: Castanea mollissima
Source: PlantRegMap (part 2 of 2)

Genes with the motif in their promoter, continued:
g47408, g38621, maker-scaffold34526-augustus-gene-0.4, g34888, g56239, g18201, g18966, g54549, g14067, g57258, maker-scaffold00238-snap-gene-0.41, g58683, g71130, g47981, g14200, g70811, g72844, maker-scaffold01782-augustus-gene-0.24, g38915, g7957, g63020, g45651, snap_masked-scaffold05972-abinit-gene-0.7, maker-scaffold02803-snap-gene-0.20, g14281,
augustus_masked-scaffold33831-abinit-gene-0.1, maker-scaffold19703-augustus-gene-0.4, g12229, g17330, g13645, g62763, g67891, g38416, g50938, augustus_masked-scaffold02552-abinit-gene-0.0, g8714, g68398, maker-scaffold00046-snap-gene-0.31, augustus_masked-scaffold03659-abinit-gene-0.8, g11125, maker-scaffold02816-snap-gene-0.22, maker-scaffold01815-augustus-gene-0.26, g29543, g72798, snap_masked-scaffold34579-abinit-gene-0.3, g24737, g63141, augustus_masked-scaffold03163-abinit-gene-0.1, snap_masked-scaffold01571-abinit-gene-0.7, g1257,
g51179, g64832, g80080, maker-scaffold09109-snap-gene-0.16, g76243, g71484, g77589, g35563, g57493, g73955, g15865, maker-scaffold00200-snap-gene-1.6, g43842, maker-scaffold00683-snap-gene-0.43, g69831, g56077, g34240, snap_masked-scaffold03479-abinit-gene-0.21, maker-scaffold03706-snap-gene-0.21, maker-scaffold05349-snap-gene-0.28, maker-scaffold17721-snap-gene-0.4, g2202, g41496, g45360, maker-scaffold00695-augustus-gene-0.32,
g12456, g46663, maker-scaffold03644-augustus-gene-0.21, g43880, g35702, maker-scaffold13452-augustus-gene-0.5, g76487, g65462, g7695, g54861, g42933, g19706, g65971, g42376, g63427, g69954, g57548, g30985, snap_masked-scaffold01902-abinit-gene-0.10, maker-scaffold01377-augustus-gene-0.27, g53492, g71789, g63229, g66568, g43732,
g15781, maker-scaffold06132-snap-gene-0.8, g4324, augustus_masked-scaffold04327-abinit-gene-0.9, maker-scaffold07876-augustus-gene-0.11, g68175, g40805, g18703, maker-scaffold01828-snap-gene-0.25, maker-scaffold11891-augustus-gene-0.5, g2297, g23586, g69668, g78565, g8589, g53982, maker-scaffold13006-augustus-gene-0.3, g60067, g25662, g22864, g22171, g42036, g37728, g76557, g29348,
maker-scaffold10426-augustus-gene-0.7, maker-scaffold03609-snap-gene-0.18, g11944, g24994, g69617, g3283, g34098, g77102, g9227, g59440, g13568, augustus_masked-scaffold01991-abinit-gene-0.2, g17567, maker-scaffold00235-augustus-gene-0.27, g57972, g37417, maker-scaffold00567-augustus-gene-0.49, maker-scaffold00798-augustus-gene-0.49, maker-scaffold02352-snap-gene-0.22, g33125, g31317, g41103, g78026, g67791, g22532,
g48398, g68835, augustus_masked-scaffold11343-abinit-gene-0.1, maker-scaffold10590-snap-gene-0.5, g12298, g30796, g73724, g63786, g4561, maker-scaffold08364-snap-gene-0.15, g46340, maker-scaffold00085-snap-gene-1.49, g50713, g13550, maker-scaffold01718-augustus-gene-0.32, g51019, g39830, augustus_masked-scaffold07198-abinit-gene-0.4, maker-scaffold21224-augustus-gene-0.2, maker-scaffold01590-snap-gene-0.50, snap_masked-scaffold05308-abinit-gene-0.14, g61942, g28552, g14341, maker-scaffold00350-snap-gene-0.32,
g70235, maker-scaffold05894-augustus-gene-0.8, g25240, g3887, g22295, g4050, g15788, g57698, g11903, g17544, g36608, g9928, g18733, g28491, g7037, g27784, g72052, g10918, g78034, maker-scaffold03375-augustus-gene-0.12, g77533, g35055, g22444, maker-scaffold02409-augustus-gene-0.5, g74965,
g70899, g70342, maker-scaffold01444-augustus-gene-0.20, g12607, maker-scaffold01693-augustus-gene-0.30, g71154, maker-scaffold01241-snap-gene-0.40, g65710, g59283, g3628, g64493, g55550, g3095, g4854, g70986, g19521, maker-scaffold05192-snap-gene-0.10, g74440, g14938, g30635, g15835, g74984, g54845, g3772, augustus_masked-scaffold00327-abinit-gene-0.8,
g44146, maker-scaffold37042-augustus-gene-0.2, maker-scaffold01256-snap-gene-0.32, g72195, augustus_masked-scaffold08311-abinit-gene-0.1, g65622, g42362, g3809, g72135, g31661, maker-scaffold00157-augustus-gene-0.49, g57112, g25898, g67358, g33101, maker-scaffold03991-snap-gene-0.22, g10114, g8653, g75198, g56463, g50862, g42667, maker-scaffold01290-augustus-gene-0.19, g32557, g75098,
g41868, g39874, maker-scaffold00639-augustus-gene-0.43, g34068, g32529, snap_masked-scaffold06957-abinit-gene-0.7, g22124, augustus_masked-scaffold01070-abinit-gene-0.20, g73843, g49242, g3780, g56957, maker-scaffold05216-augustus-gene-0.13, maker-scaffold00877-snap-gene-0.39, augustus_masked-scaffold22862-abinit-gene-0.0, g1649, g25864, g40005, g28764, g42640, g39234, maker-scaffold12260-augustus-gene-0.4, g71726, g68855, augustus_masked-scaffold08032-abinit-gene-0.0,
maker-scaffold01271-augustus-gene-0.41, maker-scaffold09046-augustus-gene-0.3, g68784, g36571, g46646, g28374, g16239, maker-scaffold06547-augustus-gene-0.16, g76858, augustus_masked-scaffold06231-abinit-gene-0.2, g61303, g38957, g28871, g9223, g42649, g18903, g53314, g29755, g25146, g80107, g68292, g41837, g33548, g20611, g36030,
g11902, g50500, g36619, maker-scaffold01045-augustus-gene-0.32, g42113, g50632, g7693, g29650, g31748, augustus_masked-scaffold03804-abinit-gene-0.5, g41173, g66571, g33374, g39775, g18810, g78262, g68743, g70774, maker-scaffold04999-augustus-gene-0.22, g23680, g62019, augustus_masked-scaffold08589-abinit-gene-0.1, g41006, g6506, g77518,
maker-scaffold38439-augustus-gene-0.1, maker-scaffold07315-augustus-gene-0.6, maker-scaffold09914-snap-gene-0.6, g66084, maker-scaffold01207-augustus-gene-0.37, g53990, g7217, maker-scaffold00109-augustus-gene-1.24, g46502, g14788, maker-scaffold01164-augustus-gene-0.31, g61041, maker-scaffold06743-snap-gene-0.20, g54714, g23122, maker-scaffold03299-augustus-gene-0.25, g25940, g63743, g8154, g13952, augustus_masked-scaffold18740-abinit-gene-0.1, g41923, g33676, g56670, g17555,
g68441, g51521, g43268, g64498, g76429, g73418, g23440, g46896, g23109, g58698, g22527, g10353, g47401, snap_masked-scaffold05808-abinit-gene-0.14, g38965, g43815, g61570, g8795, augustus_masked-scaffold02071-abinit-gene-0.0, g43282, g5350, g23410, g42874, maker-scaffold08467-snap-gene-0.10, g64507,
g72074, g36128, g72449, g43737, g72677, g40861, g30441, maker-scaffold05620-augustus-gene-0.22, g16335, g72132, g6165, g10398, augustus_masked-scaffold00674-abinit-gene-0.3, snap_masked-scaffold03507-abinit-gene-0.9, g33478, g70036, g54865, snap_masked-scaffold00212-abinit-gene-1.18, g24170, g54733, g65137, maker-scaffold04931-augustus-gene-0.11, g22292, g63394, augustus_masked-scaffold18664-abinit-gene-0.0,
g17312, g17292, g37634, g57704, g29907, g28205, g54340, g28099, augustus_masked-scaffold04900-abinit-gene-0.13, g621, g68174, augustus_masked-scaffold01900-abinit-gene-0.8, g23115, g61583, g22101, g2550, g76437, augustus_masked-scaffold05989-abinit-gene-0.0, g8683, maker-scaffold11243-augustus-gene-0.4, g15562, g49133, augustus_masked-scaffold22211-abinit-gene-0.0, g15414, g24893,
g72094, g74740, g23708, g47871, maker-scaffold11705-snap-gene-0.11, g30750, g63569, g1833, g46510, g63470, maker-scaffold06002-snap-gene-0.21, augustus_masked-scaffold00184-abinit-gene-0.3, g13805, g14330, g43520, g69885, maker-scaffold09439-snap-gene-0.10, g68661, g26557, g71249, g20374, g73719, g70081, g43664, g66002,
g13349, g29891, snap_masked-scaffold24564-abinit-gene-0.1, maker-scaffold05979-augustus-gene-0.11, g44393, g59684, g43308, augustus_masked-scaffold04218-abinit-gene-0.2, g68384, g49796, g62410, maker-scaffold12494-snap-gene-0.10, g17771, g35946, g28663, g75785, g6940, g41553, g58218, g10436, g42004, g39863, g43794, g66729, g56837,
g18734, g51060, g17715, augustus_masked-scaffold00456-abinit-gene-0.1, g8280, g80323, g37179, g59962, g13490, g39847, snap_masked-scaffold06342-abinit-gene-0.11, g67170, g34377, g77354, g64951, g24714, g33299, g10350, g39210, g735, g44239, g28931, g64740, g67366, g58234,
g5749, g13439, g37827, g60004, g44072, augustus_masked-scaffold22845-abinit-gene-0.0, snap_masked-scaffold03653-abinit-gene-0.4, g4610, g1418, g72202, g43709, augustus_masked-scaffold00191-abinit-gene-1.5, maker-scaffold01151-snap-gene-0.30, maker-scaffold05838-augustus-gene-0.2, g22573, maker-scaffold00744-augustus-gene-0.57, snap_masked-scaffold11786-abinit-gene-0.1, g16425, g31316, g69059, augustus_masked-scaffold37328-abinit-gene-0.0, g6948, g75850, snap_masked-scaffold11835-abinit-gene-0.1, g62487,
g56827, maker-scaffold00213-snap-gene-1.25, g64717, g7330, maker-scaffold06572-augustus-gene-0.6, g11425, maker-scaffold01417-augustus-gene-0.30, g70297, augustus_masked-scaffold07760-abinit-gene-0.2, g44940, g7336, g72884, g51762, g71519, g65597, maker-scaffold22497-augustus-gene-0.3, maker-scaffold02433-augustus-gene-0.7, g38878, g74256, g18402, g7011, augustus_masked-scaffold06696-abinit-gene-0.3, augustus_masked-scaffold02965-abinit-gene-0.4, g42974, g71756,
g15012, g32523, g10237, g24138, g11091, g51406, g73904, g59356, g60008, g65490, g70529, g35183, g17027, g68071, g35056, maker-scaffold12284-snap-gene-0.9, g30297, maker-scaffold03548-snap-gene-0.21, g30403, g50615, g66807, g36517, augustus_masked-scaffold00955-abinit-gene-0.6, g19160, g61170,
g54653, g78093, g63615, augustus_masked-scaffold00661-abinit-gene-0.9, g15451, g57894, g73885, g1419, g26928, g31707, g64264, g10784, maker-scaffold04285-augustus-gene-0.21, g72501, maker-scaffold39815-snap-gene-0.3, maker-scaffold04064-augustus-gene-0.22, g53047, g41111, maker-scaffold29346-snap-gene-0.3, g28210, g17692, g51399, g70927, g74663, g29167,
maker-scaffold12242-snap-gene-0.7, g42733, snap_masked-scaffold03649-abinit-gene-0.14, g58644, g25108, g50633, maker-scaffold19403-snap-gene-0.8, g21963, g6232, g4464, maker-scaffold04549-augustus-gene-0.3, g52052, g22252, g29131, g43770, g39468, g49105, g23534, g32288, g63910, g20039, g62851, g31233, g39907, g32048,
maker-scaffold02289-augustus-gene-0.29, maker-scaffold02536-snap-gene-0.21, g2966, augustus_masked-scaffold00289-abinit-gene-1.7, g61826, augustus_masked-scaffold02819-abinit-gene-0.1, snap_masked-scaffold08267-abinit-gene-0.5, maker-scaffold01197-snap-gene-0.46, maker-scaffold11670-snap-gene-0.5, g33526, g22153, g60195, snap_masked-scaffold01241-abinit-gene-0.32, maker-scaffold22128-snap-gene-0.3, g2533, g4437, augustus_masked-scaffold20957-abinit-gene-0.0, g19050, g29410, g5083, g24610, g22660, augustus_masked-scaffold00451-abinit-gene-1.1, g14072, g43097,
g75253, g20733, g13716, maker-scaffold00702-augustus-gene-0.38, g72028, g38200, g1602, g28759, g20458, g9855, g72197, g35565, g33924, g44682, g1936, g70230, g31826, g36185, g78847, g39033, g69895, g67382, g59139, g41549, snap_masked-scaffold02422-abinit-gene-0.18,
g26482, g44752, g19752, g14621, maker-scaffold07630-augustus-gene-0.9, g6409, g33842, g53401, maker-scaffold00845-snap-gene-0.39, g37311, g36140, g29178, g2577, g21318, g40327, g12234, g10239, maker-scaffold03418-snap-gene-0.27, g75103, maker-scaffold03009-augustus-gene-0.11, g67350, g65857, g63656, maker-scaffold33134-snap-gene-0.5, g25517,
g33889, g17180, g29203, g42426, g34890, augustus_masked-scaffold04071-abinit-gene-0.9, g57069, maker-scaffold00995-snap-gene-0.38, g35868, snap_masked-scaffold15495-abinit-gene-0.2, g42942, g21320, g40228, g31232, g70177, g23766, g5317, g61648, g3687, g17288, g7097, g58058, g78206, g12050, g17573,
g12924, g66406, g71465, g70461, g409, maker-scaffold07710-augustus-gene-0.12, g50266, g71136, g21356, g78319, g4528, g65847, g24355, g19079, maker-scaffold00829-snap-gene-0.40, g30751, maker-scaffold20801-snap-gene-0.1, g62376, g10969, maker-scaffold01893-snap-gene-0.37, g61120, g24982, g41404, g20306, g52173,
g37069, maker-scaffold06888-augustus-gene-0.10, g1330, g48653, g53914, g5887, g71279, snap_masked-scaffold06044-abinit-gene-0.13, g66929, g41831, g74820, g17322, g69927, g18177, g36918, augustus_masked-scaffold01573-abinit-gene-0.13, g75965, snap_masked-scaffold13520-abinit-gene-0.3, g8938, g19342, g30895, g58441, g17311, g17683, g61943,
g10030, maker-scaffold22165-snap-gene-0.2, g49017, g72806, maker-scaffold01522-augustus-gene-0.29, g63687, g9729, g63158, augustus_masked-scaffold01916-abinit-gene-0.2, g8292, g25645, g60769, g73353, maker-scaffold00003-augustus-gene-0.40, g54926, g24684, g43706, g1076, g37717, maker-scaffold06650-snap-gene-0.20, snap_masked-scaffold00180-abinit-gene-0.16, g4963, g48313, g38633, snap_masked-scaffold07658-abinit-gene-0.9,
g48432, g43849, g48286, maker-scaffold02385-snap-gene-0.21, g46074, g52450, g75275, g74721, g38771, g61983, g21024, g12217, g10616, maker-scaffold01097-augustus-gene-0.37, g79470, maker-scaffold02823-augustus-gene-0.28, g9310, g39092, g61237, g56585, g35564, g58010, g61557, g59471, maker-scaffold04325-augustus-gene-0.6,
maker-scaffold00010-snap-gene-2.54, g52623, g33859, maker-scaffold00406-snap-gene-0.49, g51324, maker-scaffold12408-snap-gene-0.3, augustus_masked-scaffold36852-abinit-gene-0.0, g19810, maker-scaffold05273-snap-gene-0.23, g28112, g7736, g26078, maker-scaffold11187-augustus-gene-0.12, augustus_masked-scaffold04062-abinit-gene-0.1, g22503, g77622, g69753, g48433, g79525, maker-scaffold01750-augustus-gene-0.33, g67095, g14776, augustus_masked-scaffold00114-abinit-gene-0.13, g26805, augustus_masked-scaffold13587-abinit-gene-0.0,
g59770, g75210, g40606, maker-scaffold03959-snap-gene-0.13, g78633, g78092, g18265, g44878, g3883, g49543, maker-scaffold10546-snap-gene-0.13, g75309, g53488, g66631, g23957, maker-scaffold00415-augustus-gene-1.15, g41824, g71354, maker-scaffold36730-augustus-gene-0.3, maker-scaffold04855-augustus-gene-0.10, augustus_masked-scaffold04731-abinit-gene-0.8, g27356, maker-scaffold02699-augustus-gene-0.15, g64771, g25371,
g56818, g67214, maker-scaffold03270-augustus-gene-0.18, g14044, g55302, g24951, g10765, g73077, maker-scaffold03042-augustus-gene-0.21, g77962, g166, g4157, g71648, g54249, augustus_masked-scaffold05238-abinit-gene-0.3, g55618, g66135, g72422, maker-scaffold00144-augustus-gene-1.23, g45186, g67857, g71757, g61436, g6828, g25730,
g9063, maker-scaffold17244-snap-gene-0.11, g26363, maker-scaffold03055-augustus-gene-0.21, maker-scaffold11012-augustus-gene-0.4, g28209, g75763, g4917, g20789, g37395, maker-scaffold00192-snap-gene-1.42, g25295, augustus_masked-scaffold00810-abinit-gene-0.7, g3784, g79392, g39859, snap_masked-scaffold00136-abinit-gene-1.12, g71081, g68970, g1695, g27981, g71315, g24760, g65966, g16941,
g19922, g20174, g53262, g58771, g37792, g19974, g12600, g41767, g77162, g46179, g79962, g27528, g60971, g53351, maker-scaffold02051-snap-gene-0.14, g24214, g20459, g31229, g55773, g10578, g53981, g52430, g63331, maker-scaffold09541-snap-gene-0.8, g52998,
g59483, maker-scaffold04284-snap-gene-0.21, g72792, g41518, maker-scaffold05503-augustus-gene-0.22, g57703, g11734, g17204, g56777, augustus_masked-scaffold03454-abinit-gene-0.5, g66029, g6089, g43296, maker-scaffold00372-augustus-gene-1.13, maker-scaffold00286-augustus-gene-0.28, g27252, augustus_masked-scaffold17028-abinit-gene-0.1, maker-scaffold08467-snap-gene-0.9, snap_masked-scaffold21601-abinit-gene-0.3, augustus_masked-scaffold05516-abinit-gene-0.1, maker-scaffold21625-snap-gene-0.5, g54008, g29090, g54268, g31090,
g49330, g69615, g7937, g44822, g34776, g36569, g49311, g15221, g4051, g8279, g11427, g31256, g18901, maker-scaffold30875-augustus-gene-0.2, g74222, g26890, g42708, g29468, g5208, g52204, g5991, g53249, g40811, maker-scaffold24313-snap-gene-0.5, g48092,
g53136, maker-scaffold11131-snap-gene-0.10, g61471, g34909, maker-scaffold15768-augustus-gene-0.2, g19932, g70195, g23882, g72262, augustus_masked-scaffold01428-abinit-gene-0.2, g22434, g66485, g71980, g52915, g68783, g23053, maker-scaffold04344-augustus-gene-0.10, g21338, maker-scaffold00563-augustus-gene-0.17, maker-scaffold01422-augustus-gene-0.24, g35204, g24871, g77508, g72491, g58348,
g4431, g15254, g32987, g56652, g80055, snap_masked-scaffold04584-abinit-gene-0.6, g69101, augustus_masked-scaffold36266-abinit-gene-0.1, g29518, g50797, maker-scaffold12551-snap-gene-0.6, g24306, maker-scaffold01372-augustus-gene-0.33, g61783, g43168, g1799, g36305, g13968, g4430, g77200, g59184, g35181, g57095, g11488, g70671,
maker-scaffold11889-augustus-gene-0.12, maker-scaffold04341-augustus-gene-0.19, g68321, g7073, g40406, g9921, g14402, g15586, maker-scaffold01245-snap-gene-0.42, maker-scaffold11408-snap-gene-0.4, g72733, maker-scaffold02210-augustus-gene-0.24, g5898, g79622, g57322, g6017, g67155, g22863, g69992, maker-scaffold00560-snap-gene-0.40, g3979, g8386, g49061, g60071, g37129,
g69428, augustus_masked-scaffold00558-abinit-gene-0.14, g19608, g72316, snap_masked-scaffold36230-abinit-gene-0.0, maker-scaffold02763-snap-gene-0.20, maker-scaffold05372-augustus-gene-0.5, g52366, g54909, g6577, g68579, g64946, g16173, g70989, maker-scaffold11370-augustus-gene-0.10, g382, g42811, g74876, g78333, augustus_masked-scaffold19969-abinit-gene-0.0, g23661, g6537, g27779, maker-scaffold07511-augustus-gene-0.7, g65104,
g12090, g66048, g15008, maker-scaffold03702-augustus-gene-0.19, g21403, g7881, g25129, augustus_masked-scaffold08123-abinit-gene-0.2, g26214, maker-scaffold06699-snap-gene-0.10, g30305, g43662, g46732, g13165, g75659, g69474, snap_masked-scaffold39606-abinit-gene-0.1, g69234, g52065, g16460, g41080, g70339, g60464, g43174, maker-scaffold05189-augustus-gene-0.18,
g2572, g21190, g15701, g71740, augustus_masked-scaffold12122-abinit-gene-0.0, g65550, g33252, g16191, g24835, g55443, snap_masked-scaffold02945-abinit-gene-0.13, g61938, g12961, g12116, maker-scaffold08116-snap-gene-0.13, maker-scaffold00653-snap-gene-0.49, g11853, g54264, g10155, g11525, g58373, g74972, g55567, g19904, g31657,
g1944, g73727, g34720, g56750, g71646, g77150, maker-scaffold07041-snap-gene-0.3, maker-scaffold00017-snap-gene-1.64, g70997, maker-scaffold00426-snap-gene-0.40, g8335, g52957, g65728, g41018, g66094, g23675, maker-scaffold00143-augustus-gene-0.31, augustus_masked-scaffold13587-abinit-gene-0.1, g68526, g48974, augustus_masked-scaffold03321-abinit-gene-0.0, augustus_masked-scaffold00931-abinit-gene-0.6, g77266, g67654, g3397,
maker-scaffold05329-augustus-gene-0.14, maker-scaffold00342-snap-gene-1.22, g74, g15932, g34030, g68598, g32000, maker-scaffold00745-augustus-gene-0.40, g18115, g8652, augustus_masked-scaffold03300-abinit-gene-0.3, snap_masked-scaffold00056-abinit-gene-1.24, g11356, g37239, g60012, g7309, g35583, maker-scaffold00980-snap-gene-0.42, g48560, g22965, g66569, maker-scaffold00557-snap-gene-1.15, g49290, g44848, g26217,
g11860, g44558, g75217, g43394, g54258, g62900, g62916, g18491, maker-scaffold03068-augustus-gene-0.12, g67998, g68593

Regulon: maker-scaffold00766-augustus-gene-0.35 targets
